A KEGG organism pathway
Organism: Arthrobacter caoxuetaonis (Prokaryotes > Bacteria > Actinomycetota > Arthrobacter)
The steps and any description are KEGG's general ones. This genome's genes are matched to them by orthology.

Reaction sequence 1 (genes listed for only part of it):
1. GTP => Formamidopyrimidine nucleoside triphosphate. GTP + H2O <=> Formamidopyrimidine nucleoside triphosphate (R00428, EC 3.5.4.16). Catalysed by GTP cyclohydrolase IA: folE (NF551_00460).
2. Formamidopyrimidine nucleoside triphosphate => 2,5-Diaminopyrimidine nucleoside triphosphate. Formamidopyrimidine nucleoside triphosphate + H2O <=> 2,5-Diaminopyrimidine nucleoside triphosphate + Formate (R05046, EC 3.5.4.16). Catalysed by GTP cyclohydrolase IA: folE.
3. 2,5-Diaminopyrimidine nucleoside triphosphate <=> 2,5-Diamino-6-(5'-triphosphoryl-3',4'-trihydroxy-2'-oxopentyl)-amino-4-oxopyrimidine (R05048, EC 3.5.4.16). Catalysed by GTP cyclohydrolase IA: folE.
4. 2,5-Diamino-6-(5'-triphosphoryl-3',4'-trihydroxy-2'-oxopentyl)-amino-4-oxopyrimidine => 7,8-Dihydroneopterin 3'-triphosphate. 7,8-Dihydroneopterin 3'-triphosphate + H2O <=> 2,5-Diamino-6-(5'-triphosphoryl-3',4'-trihydroxy-2'-oxopentyl)-amino-4-oxopyrimidine (R04639, EC 3.5.4.16). Catalysed by GTP cyclohydrolase IA: folE.
5. 7,8-Dihydroneopterin 3'-triphosphate => Dihydroneopterin phosphate. Reaction R04638. No gene is listed for this step.
6. Dihydroneopterin phosphate => 7,8-Dihydroneopterin. Reaction R04621. No gene is listed for this step.
7. 7,8-Dihydroneopterin => 6-(Hydroxymethyl)-7,8-dihydropterin. 7,8-Dihydroneopterin <=> Glycolaldehyde + 6-(Hydroxymethyl)-7,8-dihydropterin (R03504, EC 4.1.2.25). Catalysed by 7,8-dihydroneopterin aldolase/epimerase/oxygenase: folB (NF551_00470).
8. 6-(Hydroxymethyl)-7,8-dihydropterin => 6-Hydroxymethyl-7,8-dihydropterin diphosphate. ATP + 6-(Hydroxymethyl)-7,8-dihydropterin <=> AMP + 6-Hydroxymethyl-7,8-dihydropterin diphosphate (R03503, EC 2.7.6.3). Catalysed by 2-amino-4-hydroxy-6-hydroxymethyldihydropteridine diphosphokinase: folK (NF551_00475).
9. From the product of step 7: 6-(Hydroxymethyl)-7,8-dihydropterin => Dihydropteroate. 6-(Hydroxymethyl)-7,8-dihydropterin + 4-Aminobenzoate <=> Dihydropteroate + H2O (R03066, EC 2.5.1.15). Catalysed by dihydropteroate synthase: folP (NF551_00465), folP (NF551_08075).
10. From the product of step 8: 6-Hydroxymethyl-7,8-dihydropterin diphosphate => Dihydropteroate. 6-Hydroxymethyl-7,8-dihydropterin diphosphate + 4-Aminobenzoate <=> Diphosphate + Dihydropteroate (R03067, EC 2.5.1.15). Catalysed by dihydropteroate synthase: folP.
11. Dihydropteroate => Dihydrofolate. ATP + Dihydropteroate + L-Glutamate <=> ADP + Orthophosphate + Dihydrofolate (R02237, EC 6.3.2.12, 6.3.2.17). Catalysed by dihydrofolate synthase / folylpolyglutamate synthase: NF551_09880.
12. Dihydrofolate <=> Tetrahydrofolate. Tetrahydrofolate + NAD+ <=> Dihydrofolate + NADH + H+ (R00936, EC 1.5.1.3). Catalysed by dihydrofolate reductase: NF551_13040, NF551_17680. Alternatively: Tetrahydrofolate + NADP+ <=> Dihydrofolate + NADPH + H+ (R00939, EC 1.5.1.3). Catalysed by dihydrofolate reductase: NF551_13040, NF551_17680.

Reaction sequence 2 (genes listed for only part of it):
1. GTP => (8S)-3',8-Cyclo-7,8-dihydroguanosine 5'-triphosphate. GTP + S-Adenosyl-L-methionine + Reduced acceptor <=> (8S)-3',8-Cyclo-7,8-dihydroguanosine 5'-triphosphate + 5'-Deoxyadenosine + L-Methionine + Acceptor (R09394, EC 4.1.99.22). Catalysed by GTP 3',8-cyclase: moaA (NF551_05970).
2. (8S)-3',8-Cyclo-7,8-dihydroguanosine 5'-triphosphate => Precursor Z. (8S)-3',8-Cyclo-7,8-dihydroguanosine 5'-triphosphate + H2O <=> Precursor Z + Diphosphate (R11372, EC 4.6.1.17). Catalysed by cyclic pyranopterin monophosphate synthase: moaC (NF551_05990).
3. Precursor Z => Molybdopterin. Precursor Z + 2 Thiocarboxy-[sulfur-carrier protein] <=> Molybdopterin + 2 Sulfur-carrier protein (R09395, EC 2.8.1.12). Catalysed by molybdopterin synthase catalytic subunit: NF551_06000.
4. Molybdopterin => Adenylated molybdopterin. Reaction R09726. No gene is listed for this step.
5. Adenylated molybdopterin => Molybdoenzyme molybdenum cofactor. Adenylated molybdopterin + Molybdate <=> Molybdoenzyme molybdenum cofactor + AMP + H2O (R09735, EC 2.10.1.1). Catalysed by molybdopterin molybdotransferase: NF551_02900, NF551_05985.

Further reactions:
* GTP => 2,5-Diamino-6-(5-phospho-D-ribosylamino)pyrimidin-4(3H)-one. GTP + 4 H2O <=> Formate + 2,5-Diamino-6-(5-phospho-D-ribosylamino)pyrimidin-4(3H)-one + 2 Orthophosphate (R00425, EC 3.5.4.25). Catalysed by GTP cyclohydrolase II: ribA (NF551_07570).
* 7,8-Dihydroneopterin => 7,8-Dihydroxanthopterin. 7,8-Dihydroneopterin + Oxygen <=> 7,8-Dihydroxanthopterin + Formate + Glycolaldehyde (R11037, EC 1.13.11.81). Catalysed by 7,8-dihydroneopterin aldolase/epimerase/oxygenase: folB.
* 7,8-Dihydroneopterin <=> 7,8-Dihydromonapterin (R11073, EC 5.1.99.8). Catalysed by 7,8-dihydroneopterin aldolase/epimerase/oxygenase: folB.
* Dihydrofolate <=> Folate. Dihydrofolate + NAD+ <=> Folate + NADH + H+ (R02235, EC 1.5.1.3). Catalysed by dihydrofolate reductase: NF551_13040, NF551_17680.
* Folate => Tetrahydrofolate. Tetrahydrofolate + 2 NAD+ <=> Folate + 2 NADH + 2 H+ (R00937, EC 1.5.1.3). Catalysed by dihydrofolate reductase: NF551_13040, NF551_17680.
* Tetrahydrofolate <=> THF-L-glutamate. ATP + Tetrahydrofolate + L-Glutamate <=> ADP + Orthophosphate + THF-L-glutamate (R00942, EC 6.3.2.17). Catalysed by dihydrofolate synthase / folylpolyglutamate synthase: NF551_09880.
* Folate => Tetrahydrofolate. Tetrahydrofolate + 2 NADP+ <=> Folate + 2 NADPH + 2 H+ (R00940, EC 1.5.1.3). Catalysed by dihydrofolate reductase: NF551_13040, NF551_17680.
* Dihydrofolate <=> Folate. Dihydrofolate + NADP+ <=> Folate + NADPH + H+ (R02236, EC 1.5.1.3). Catalysed by dihydrofolate reductase: NF551_13040, NF551_17680.
* 7,8-Dihydrobiopterin => Tetrahydrobiopterin. Tetrahydrobiopterin + NADP+ <=> 7,8-Dihydrobiopterin + NADPH + H+ (R11765, EC 1.5.1.3). Catalysed by dihydrofolate reductase: NF551_13040, NF551_17680.
* Chorismate => 4-Amino-4-deoxychorismate. Chorismate + L-Glutamine <=> 4-Amino-4-deoxychorismate + L-Glutamate (R01716, EC 2.6.1.85). Catalysed by para-aminobenzoate synthetase component II: NF551_00095; para-aminobenzoate synthetase: NF551_14165.
* 4-Amino-4-deoxychorismate => 4-Aminobenzoate. 4-Amino-4-deoxychorismate <=> 4-Aminobenzoate + Pyruvate (R05553, EC 4.1.3.38). Catalysed by 4-amino-4-deoxychorismate lyase: NF551_14175.
* THF-polyglutamate <=> THF-polyglutamate. ATP + THF-polyglutamate(n) + L-Glutamate <=> ADP + Orthophosphate + THF-polyglutamate(n+1) (R04241, EC 6.3.2.17). Catalysed by dihydrofolate synthase / folylpolyglutamate synthase: NF551_09880.

Compounds on the reference map, across all species:
GTP; Tetrahydrofolate; 5-Phospho-alpha-D-ribose 1-diphosphate; 4-Hydroxybenzoate; Chorismate; Glycolaldehyde; Dihydrobiopterin; Tetrahydrobiopterin; Dihydrofolate; Folate; 4-Aminobenzoate; Sepiapterin; Dihydropteroate; 5,6,7,8-Tetrahydromethanopterin; 6-(Hydroxymethyl)-7,8-dihydropterin; 2,5-Diamino-6-(5-phospho-D-ribosylamino)pyrimidin-4(3H)-one; Pyrimidodiazepine; 7,8-Dihydrobiopterin; THF-polyglutamate; 6-Pyruvoyltetrahydropterin; 6-Lactoyl-5,6,7,8-tetrahydropterin; 6-Hydroxymethyl-7,8-dihydropterin diphosphate; 7,8-Dihydroneopterin; 7,8-Dihydroneopterin 3'-triphosphate; Formamidopyrimidine nucleoside triphosphate; 2,5-Diaminopyrimidine nucleoside triphosphate; Molybdopterin; Dihydroneopterin phosphate; Neopterin; 7,8-Dihydromethanopterin; 2,5-Diamino-6-(5'-triphosphoryl-3',4'-trihydroxy-2'-oxopentyl)-amino-4-oxopyrimidine; Biopterin; THF-L-glutamate; 4-Amino-4-deoxychorismate; 4a-Hydroxytetrahydrobiopterin; 7-Cyano-7-carbaguanine; 7-Aminomethyl-7-carbaguanine; Molybdoenzyme molybdenum cofactor; Precursor Z; Tetrahydrosarcinapterin; Adenylated molybdopterin; Guanylyl molybdenum cofactor; 6-Carboxy-5,6,7,8-tetrahydropterin; 7-Carboxy-7-carbaguanine; L-threo-Tetrahydrobiopterin; 4-(beta-D-Ribofuranosyl)aniline 5'-phosphate; N-[(7,8-Dihydropterin-6-yl)methyl]-4-(beta-D-ribofuranosyl)aniline 5'-phosphate; 7,8-Dihydroneopterin 2'-phosphate; 7,8-Dihydroneopterin 2',3'-cyclic phosphate; 5,6,7,8-Tetrahydromonapterin; 7,8-Dihydromonapterin; 7,8-Dihydroxanthopterin; 7,8-Dihydromonapterin 3'-triphosphate; 4-(beta-D-Ribofuranosyl)phenol 5'-phosphate; (8S)-3',8-Cyclo-7,8-dihydroguanosine 5'-triphosphate; Cytidylyl molybdenum cofactor; Thio-molybdenum cofactor; 6-(1'-Hydroxy-2'-oxopropyl)-tetrahydropterin

Name of this pathway: Folate biosynthesis - Arthrobacter caoxuetaonis
KEGG pathway acao00790
Class: Metabolism > Metabolism of cofactors and vitamins

Related pathways:
* Purine metabolism; Benzoate degradation; Phenylalanine, tyrosine and tryptophan biosynthesis; One carbon pool by folate; Methane metabolism
